A KEGG organism pathway
Organism: Bos taurus (cow) (Eukaryotes > Animals > Mammals > Artiodactyla)
Genes are placed on KEGG's reference pathway by orthology. The organism may not use every step.

Reaction sequence 1
1) [Protein]-L-serine + UDP-N-acetyl-D-galactosamine => Tn antigen. UDP-N-acetyl-D-galactosamine + [Protein]-L-serine <=> UDP + Tn antigen (R05907, EC 2.4.1.41). Catalysed by polypeptide N-acetylgalactosaminyltransferase: GALNT4 (100125265), GALNT1 (282241), GALNT5 (504711), GALNT9 (504951), GALNT17 (505622), GALNT6 (506903), GALNT12 (508488), GALNT7 (524529), GALNT16 (526331), GALNT13 (532545), GALNT11 (534904), GALNT3 (535458), GALNT14 (540500), GALNT8 (540652), GALNT18 (614203), GALNTL6 (615819), GALNT2 (616218), GALNTL5 (617031), GALNT15 (618078), GALNT10 (787200).
2) Tn antigen => Thomsen-Friedenreich antigen. UDP-D-galactose + Tn antigen <=> UDP + Thomsen-Friedenreich antigen (R05908, EC 2.4.1.122). Catalysed by glycoprotein-N-acetylgalactosamine 3-beta-galactosyltransferase: C1GALT1 (539417); C1GALT1-specific chaperone 1: 523130, C1GALT1C1 (531644).
3) Thomsen-Friedenreich antigen => (Gal)1 (GalNAc)1 (GlcNAc)1 (Ser/Thr)1. UDP-N-acetyl-D-glucosamine + Thomsen-Friedenreich antigen <=> UDP + G00025 (R05912, EC 2.4.1.102). Catalysed by beta-1,3-galactosyl-O-glycosyl-glycoprotein beta-1,6-N-acetylglucosaminyltransferase: GCNT1 (281778); N-acetylglucosaminyltransferase 3, mucin type: GCNT3 (404167); beta-1,6-N-acetylglucosaminyltransferase 4: GCNT4 (782825).
4) From the product of step 1: Tn antigen => (GalNAc)1 (GlcNAc)1 (Ser/Thr)1. UDP-N-acetyl-D-glucosamine + Tn antigen <=> UDP + G00028 (R05909, EC 2.4.1.147). Catalysed by acetylgalactosaminyl-O-glycosyl-glycoprotein beta-1,3-N-acetylglucosaminyltransferase: B3GNT6 (540848).
5) (GalNAc)1 (GlcNAc)1 (Ser/Thr)1 => (GalNAc)1 (GlcNAc)2 (Ser/Thr)1. UDP-N-acetyl-D-glucosamine + G00028 <=> UDP + G00029 (R05915, EC 2.4.1.148). Catalysed by N-acetylglucosaminyltransferase 3, mucin type: GCNT3.
6) From the product of step 1: Tn antigen => (GalNAc)1 (GlcNAc)1 (Ser/Thr)1. UDP-N-acetyl-D-glucosamine + Tn antigen <=> UDP + G00031 (R05910, EC 2.4.1.102). Catalysed by beta-1,3-galactosyl-O-glycosyl-glycoprotein beta-1,6-N-acetylglucosaminyltransferase: GCNT1.

Further reactions
Tn antigen => Sialyl-Tn antigen. CMP-N-acetylneuraminate + Tn antigen <=> CMP + Sialyl-Tn antigen (R05911, EC 2.4.3.3). Catalysed by alpha-N-acetylgalactosaminide alpha-2,6-sialyltransferase (sialyltransferase 7A): ST6GALNAC1 (618655).
Thomsen-Friedenreich antigen => Sialyl T antigen. CMP-N-acetylneuraminate + Thomsen-Friedenreich antigen <=> CMP + Sialyl T antigen (R05913, EC 2.4.3.4). Catalysed by beta-galactoside alpha-2,3-sialyltransferase (sialyltransferase 4A): ST3GAL1 (282351); beta-galactoside alpha-2,3-sialyltransferase (sialyltransferase 4B): ST3GAL2 (444879).
Sialyl T antigen => (Gal)1 (GalNAc)1 (Neu5Ac)2 (Ser/Thr)1. CMP-N-acetylneuraminate + Sialyl T antigen <=> CMP + G00027 (R05914, EC 2.4.3.3, 2.4.3.7). Catalysed by N-acetylgalactosaminide alpha-2,6-sialyltransferase (sialyltransferase 7C): ST6GALNAC3 (782689); N-acetylgalactosaminide alpha-2,6-sialyltransferase (sialyltransferase 7D): ST6GALNAC4 (404124); alpha-N-acetylgalactosaminide alpha-2,6-sialyltransferase (sialyltransferase 7A): ST6GALNAC1; alpha-N-acetylgalactosaminide alpha-2,6-sialyltransferase (sialyltransferase 7B): ST6GALNAC2 (511690).
Thomsen-Friedenreich antigen => (Gal)1 (GalNAc)1 (Neu5Ac)1 (Ser/Thr)1. CMP-N-acetylneuraminate + Thomsen-Friedenreich antigen <=> CMP + G10794 (R12704, EC 2.4.3.3). Catalysed by alpha-N-acetylgalactosaminide alpha-2,6-sialyltransferase (sialyltransferase 7A): ST6GALNAC1; alpha-N-acetylgalactosaminide alpha-2,6-sialyltransferase (sialyltransferase 7B): ST6GALNAC2.
Thomsen-Friedenreich antigen => (Gal)1 (GalNAc)1 (GlcNAc)1 (Ser/Thr)1. UDP-N-acetyl-D-glucosamine + Thomsen-Friedenreich antigen <=> UDP + G13153 (R12705). Catalysed by beta-1,3-N-acetylglucosaminyltransferase 3: B3GNT3 (784997).
(GalNAc)1 (GlcNAc)1 (Ser/Thr)1 => (Gal)1 (GalNAc)1 (GlcNAc)1 (Ser/Thr)1. UDP-D-galactose + G00031 <=> UDP + G00032 (R07628, EC 2.4.1.-). Catalysed by beta-1,4-galactosyltransferase 5: B4GALT5 (282407).

Compounds on the reference map, across all species
[Protein]-L-serine; Tn antigen; Thomsen-Friedenreich antigen; (Gal)1 (GalNAc)1 (GlcNAc)1 (Ser/Thr)1; Sialyl T antigen; (Gal)1 (GalNAc)1 (Neu5Ac)2 (Ser/Thr)1; (GalNAc)1 (GlcNAc)1 (Ser/Thr)1; (GalNAc)1 (GlcNAc)2 (Ser/Thr)1; (GalNAc)2 (Ser/Thr)1; (GalNAc)1 (GlcNAc)1 (Ser/Thr)1; (Gal)1 (GalNAc)1 (GlcNAc)1 (Ser/Thr)1; (GalNAc)2 (Ser/Thr)1; (Gal)1 (GalNAc)1 (Ser/Thr)1; Sialyl-Tn antigen; UDP-N-acetyl-D-galactosamine; (Gal)1 (GalNAc)1 (Neu5Ac)1 (Ser/Thr)1; (Gal)1 (GalNAc)1 (GlcNAc)1 (Ser/Thr)1

The pathway described above: Mucin type O-glycan biosynthesis - Bos taurus (cow)
KEGG pathway bta00512
Class: Metabolism > Glycan biosynthesis and metabolism

O-glycans are a class of glycans that modify serine or threonine residues of proteins. Biosynthesis of O-glycans starts from the transfer of N-acetylgalactosamine (GalNAc) to serine or threonine. The first GalNAc may be extended with sugars including galactose, N-acetylglucosamine, fucose, or sialic acid, but not mannose, glucose, or xylose. Depending on the sugars added, there are four common O-glycan core structures, cores 1 through 4, and an additional four, cores 5 though 8. Mucins are highly O-glycosylated glycoproteins ubiquitous in mucous secretions on cell surfaces and in body fluids. Mucin O-glycans can be branched, and many sugars or groups of sugars are antigenic. Important modifications of mucin O-glycans include O-acetylation of sialic acid and O-sulfation of galactose and N-acetylglucosamine.

Modules complete in this genome
O-glycan biosynthesis, mucin type core (M00056)

Related pathways
Glycosaminoglycan biosynthesis - keratan sulfate

References
Brockhausen I. Pathways of O-glycan biosynthesis in cancer cells. Biochim Biophys Acta 1473:67-95 (1999) doi:10.1016/S0304-4165(99)00170-1
Iwai T et al. Molecular cloning and characterization of a novel UDP-GlcNAc:GalNAc-peptide beta1,3-N-acetylglucosaminyltransferase (beta 3Gn-T6), an enzyme synthesizing the core 3 structure of O-glycans. J Biol Chem 277:12802-9 (2002) doi:10.1074/jbc.M112457200
Korekane H et al. Purification and cDNA cloning of UDP-GlcNAc:GlcNAcbeta1-3Galbeta1-4Glc(NAc)-R [GlcNAc to Gal]beta1,6N-acetylglucosaminyltransferase from rat small intestine: a major carrier of dIGnT activity in rat small intestine. Glycobiology 13:387-400 (2003) doi:10.1093/glycob/cwg044
van Die I et al. The acceptor substrate specificity of human beta4-galactosyltransferase V indicates its potential function in O-glycosylation. FEBS Lett 450:52-6 (1999) doi:10.1016/S0014-5793(99)00462-7
Marcos NT et al. Role of the human ST6GalNAc-I and ST6GalNAc-II in the synthesis of the cancer-associated sialyl-Tn antigen. Cancer Res 64:7050-7 (2004) doi:10.1158/0008-5472.CAN-04-1921
Lee YC et al. Molecular cloning and functional expression of two members of mouse NeuAcalpha2,3Galbeta1,3GalNAc GalNAcalpha2,6-sialyltransferase family, ST6GalNAc  III and IV. J Biol Chem 274:11958-67 (1999) doi:10.1074/jbc.274.17.11958
Kudelka MR et al. Simple sugars to complex disease--mucin-type O-glycans in cancer. Adv Cancer Res 126:53-135 (2015) doi:10.1016/bs.acr.2014.11.002
Yeh JC et al. Novel sulfated lymphocyte homing receptors and their control by a Core1 extension beta 1,3-N-acetylglucosaminyltransferase. Cell 105:957-69 (2001) doi:10.1016/S0092-8674(01)00394-4
